UDP-4-deoxy-4-formamido-beta-L-arabinose biosynthesis in Atlantibacter hermannii NBRC 105704

Class: Nucleotide-sugar biosynthesis. Proteins placed by automatic annotation (unreviewed entries).

Sub-pathway: UDP-4-deoxy-4-formamido-beta-L-arabinose from UDP-alpha-D-glucuronate
Step 1 of 3: UDP-4-amino-4-deoxy-L-arabinose formyltransferase (EC 2.1.2.13); UDP-glucuronic acid oxidase (UDP-4-keto-hexauronic acid decarboxylating) (EC 1.1.1.305). Genes: arnA (EH105704_01_08410, H5UY48)
  UDP-4-amino-4-deoxy-beta-L-arabinose + (6R)-10-formyltetrahydrofolate = UDP-4-deoxy-4-formamido-beta-L-arabinose + (6S)-5,6,7,8-tetrahydrofolate + H(+) [RHEA:24706]
  UDP-alpha-D-glucuronate + NAD(+) = UDP-beta-L-threo-pentopyranos-4-ulose + CO2 + NADH [RHEA:24702]
Step 2 of 3: UDP-4-amino-4-deoxy-L-arabinose aminotransferase (EC 2.6.1.87). Genes: arnB (EH105704_01_08430, H5UY50)
  UDP-4-amino-4-deoxy-beta-L-arabinose + 2-oxoglutarate = UDP-beta-L-threo-pentopyranos-4-ulose + L-glutamate [RHEA:24710]
